Tricarboxylic acid cycle in Paramagnetospirillum caucaseum

Class: Carbohydrate metabolism. Proteins placed by automatic annotation (unreviewed entries).

Sub-pathway: isocitrate from oxaloacetate
Step 1 of 2: citrate synthase (unknown stereospecificity) (EC 2.3.3.16); citrate (Si)-synthase (EC 2.3.3.1). Genes: H261_11339 (M2YA15)
  oxaloacetate + acetyl-CoA + H2O = citrate + CoA + H(+) [RHEA:16845]
Step 2 of 2: aconitate hydratase (EC 4.2.1.3); 2-methylisocitrate dehydratase (EC 4.2.1.99). Genes: H261_09542 (M2ZS51)
  citrate = D-threo-isocitrate [RHEA:10336]
  (2S,3R)-3-hydroxybutane-1,2,3-tricarboxylate = 2-methyl-cis-aconitate + H2O [RHEA:17941]

Sub-pathway: succinate from succinyl-CoA (ligase route)
Step 1 of 1: succinate--CoA ligase (ADP-forming) (EC 6.2.1.5); succinate--CoA ligase (GDP-forming) (EC 6.2.1.4). Genes: sucD (H261_21878, M2Z0F8)
  succinate + ATP + CoA = succinyl-CoA + ADP + phosphate [RHEA:17661]
  GTP + succinate + CoA = succinyl-CoA + GDP + phosphate [RHEA:22120]
Step 1 of 1: succinate--CoA ligase (ADP-forming) (EC 6.2.1.5); succinate--CoA ligase (GDP-forming) (EC 6.2.1.4); malate--CoA ligase (EC 6.2.1.9). Genes: sucC (H261_21873, M3A5L4)
  succinate + ATP + CoA = succinyl-CoA + ADP + phosphate [RHEA:17661]
  GTP + succinate + CoA = succinyl-CoA + GDP + phosphate [RHEA:22120]
  (S)-malate + ATP + CoA = (S)-malyl-CoA + ADP + phosphate [RHEA:26193]

Sub-pathway: fumarate from succinate (eukaryal route)
Step 1 of 1: succinate dehydrogenase (EC 1.3.5.1). Genes: H261_17151 (M2Y6N2), sdhA (H261_17146, M2Z2Z8)
  a quinone + succinate = fumarate + a quinol [RHEA:40523]

Sub-pathway: (S)-malate from fumarate
Step 1 of 1: fumarate hydratase (EC 4.2.1.2). Genes: fumC (H261_06616, M2YCK0)
  (S)-malate = fumarate + H2O [RHEA:12460]

Not placed at a step:
Other members. Genes: H261_17141 (M3A877)
